Organism: Panicum hallii
Source: MapMan bin assignment (PLAZA 5.0)

Genes assigned to this bin (1):
- Pahal.1G064800

MapMan bin: Carbohydrate metabolism > starch metabolism > granule initiation > initiation factor (MRC/PII1)
Identifier: 3.2.1.3
Parent bin: Carbohydrate metabolism > starch metabolism > granule initiation
